Organism: Mucilaginibacter mali. Proteins placed by automatic annotation (unreviewed entries).

Sub-pathway: N(2)-acetyl-L-ornithine from L-glutamate
Step 2 of 4: acetylglutamate kinase (EC 2.7.2.8). Genes: argB (HQ865_10315, A0A7D4TX83)
  N-acetyl-L-glutamate + ATP = N-acetyl-L-glutamyl 5-phosphate + ADP [RHEA:14629]
Step 3 of 4: N-acetyl-gamma-glutamyl-phosphate reductase (EC 1.2.1.38). Genes: argC (HQ865_02680, A0A7D4Q129)
  N-acetyl-L-glutamate 5-semialdehyde + phosphate + NADP(+) = N-acetyl-L-glutamyl 5-phosphate + NADPH + H(+) [RHEA:21588]

Sub-pathway: carbamoyl phosphate from bicarbonate
Step 1 of 1: carbamoyl-phosphate synthase (glutamine-hydrolyzing) (EC 6.3.5.5). Genes: carA (HQ865_17855, A0A7D4Q533)
  hydrogencarbonate + L-glutamine + 2 ATP + H2O = carbamoyl phosphate + L-glutamate + 2 ADP + phosphate + 2 H(+) [RHEA:18633]
  L-glutamine + H2O = L-glutamate + NH4(+) [RHEA:15889]

Sub-pathway: L-arginine from L-ornithine and carbamoyl phosphate
Step 3 of 3: argininosuccinate lyase (EC 4.3.2.1). Genes: argH (HQ865_06565, A0A7D4QJ12)
  2-(N(omega)-L-arginino)succinate = fumarate + L-arginine [RHEA:24020]

Not placed at a step:
Member: N-succinylornithine carbamoyltransferase (EC 2.1.3.11). Genes: argF' (HQ865_02665, A0A7D4Q894)
  N(2)-succinyl-L-ornithine + carbamoyl phosphate = N(2)-succinyl-L-citrulline + phosphate + H(+) [RHEA:25884]
Other members. Genes: argG (HQ865_02690, A0A7D4QPN3)

Pathway: L-arginine biosynthesis (amino-acid biosynthesis) in Mucilaginibacter mali.
